Organism: Geodermatophilus saharensis. Proteins placed by automatic annotation (unreviewed entries).

Other members. Genes: pafA (SAMN04488107_2101, A0A239DC45)

Pathway: protein pupylation (protein modification) in Geodermatophilus saharensis.
